MapMan bin: Protein translocation > nucleus > nucleocytoplasmic transport > cargo receptor activities > transport karyopherin (PLANTKAP)
Species: Daucus carota
Database: MapMan bin assignment (PLAZA 5.0)
Identifier: 23.5.1.2.16
Parent bin: Protein translocation > nucleus > nucleocytoplasmic transport > cargo receptor activities

Genes assigned to this bin (1):
- DCAR_002539
